Organism: Daucus carota
Source: MapMan bin assignment (PLAZA 5.0)

Genes assigned to this bin (2):
- DCAR_002762
- DCAR_027418

MapMan bin: Chromatin organisation > DNA methylation > cytosine methylation reader activities > methylation reader (MBD1-4/12)
Identifier: 12.5.4.1
Parent bin: Chromatin organisation > DNA methylation > cytosine methylation reader activities
